Organism: Quercus lobata
Source: MapMan bin assignment (PLAZA 5.0)

Genes assigned to this bin (1):
- LOC115971931 (beta-adaptin-like protein C)

MapMan bin: Vesicle trafficking > post-Golgi trafficking > clathrin coated vesicle (CCV) machinery > AP-2 cargo adaptor complex > large subunit beta (AP1/2B)
Identifier: 22.3.1.3.2
Parent bin: Vesicle trafficking > post-Golgi trafficking > clathrin coated vesicle (CCV) machinery > AP-2 cargo adaptor complex
